Sulfur metabolism - Sphingorhabdus sp. YGSMI21
KEGG pathway sphy00920
Organism: Sphingorhabdus sp. YGSMI21 (Prokaryotes > Bacteria > Alphaproteobacteria > Sphingorhabdus)
Projected from a reference pathway through KEGG orthologs, so not all of it need apply to this organism.
Class: Metabolism > Energy metabolism

Sulfur is an essential element for life and the metabolism of organic sulfur compounds plays an important role in the global sulfur cycle. Sulfur occurs in various oxidation states ranging from +6 in sulfate to -2 in sulfide (H2S). Sulfate reduction can occur in both an energy consuming assimilatory pathway and an energy producing dissimilatory pathway. The assimilatory pathway, which is found in a wide range of organisms, produces reduced sulfur compounds for the biosynthesis of S-containing amino acids and does not lead to direct excretion of sulfide. In the dissimilatory pathway, which is restricted to obligatory anaerobic bacterial and archaeal lineages, sulfate (or sulfur) is the terminal electron acceptor of the respiratory chain producing large quantities of inorganic sulfide. Both pathways start from the activation of sulfate by reaction with ATP to form adenylyl sulfate (APS). In the assimilatory pathway APS is converted to 3'-phosphoadenylyl sulfate (PAPS) and then reduced to sulfite, and sulfite is further reduced to sulfide by the assimilatory sulfite reductase. In the dissimilatory pathway APS is directly reduced to sulfite, and sulfite is further reduced to sulfide by the dissimilatory sulfite reductase. The capacity for oxidation of sulfur is quite widespread among bacteria and archaea, comprising phototrophs and chemolithoautotrophs. The SOX (sulfur-oxidation) system is a well-known sulfur oxidation pathway and is found in both photosynthetic and non-photosynthetic sulfur-oxidizing bacteria. Green sulfur bacteria and purple sulfur bacteria carry out anoxygenic photosynthesis with reduced sulfur compounds such as sulfide and elemental sulfur, as well as thiosulfate (in some species with the SOX system), as the electron donor for photoautotrophic growth. In some chemolithoautotrophic sulfur oxidizers (such as Thiobacillus denitrificans), it has been suggested that dissimilatory sulfur reduction enzymes operate in the reverse direction, forming a sulfur oxidation pathway from sulfite to APS and then to sulfate.

Cysteine biosynthesis, serine => cysteine (module M00021, complete in this genome):
(1) L-Serine => O-Acetyl-L-serine. L-Serine + Acetyl-CoA <=> O-Acetyl-L-serine + CoA (R00586, EC 2.3.1.30). Catalysed by serine O-acetyltransferase: CHN51_14660.
(2) O-Acetyl-L-serine + Hydrogen sulfide => L-Cysteine. O-Acetyl-L-serine + Hydrogen sulfide <=> L-Cysteine + Acetate (R00897, EC 2.5.1.47). Catalysed by cysteine synthase: CHN51_07945, CHN51_11925, cysK (CHN51_17500), CHN51_18865.

Assimilatory sulfate reduction, sulfate => H2S (module M00176, partly present):
(1) Sulfate <=> Adenylyl sulfate. ATP + Sulfate <=> Diphosphate + Adenylyl sulfate (R00529, EC 2.7.7.4). Catalysed by bifunctional enzyme CysN/CysC: CHN51_12655; sulfate adenylyltransferase subunit 2: CHN51_12650.
(2) Adenylyl sulfate => 3'-Phosphoadenylyl sulfate. ATP + Adenylyl sulfate <=> ADP + 3'-Phosphoadenylyl sulfate (R00509, EC 2.7.1.25). Catalysed by bifunctional enzyme CysN/CysC: CHN51_12655.
(3) 3'-Phosphoadenylyl sulfate => Sulfite. Thioredoxin + 3'-Phosphoadenylyl sulfate <=> Thioredoxin disulfide + Sulfite + Adenosine 3',5'-bisphosphate (R02021, EC 1.8.4.8). Catalysed by phosphoadenosine phosphosulfate reductase: CHN51_14325.
(4) Sulfite <=> Hydrogen sulfide. Hydrogen sulfide + 3 NADP+ + 3 H2O <=> Sulfite + 3 NADPH + 3 H+ (R00858, EC 1.8.1.2). Catalysed by sulfite reductase (NADPH) hemoprotein beta-component: CHN51_14335.

Dimethylsulfoniopropionate (DMSP) degradation, demethylation pathway, DMSP => methanethiol (module M00990, partly present):
(1) S,S-Dimethyl-beta-propiothetin => 3-(Methylthio)propanoate. Reaction R10333. No gene is listed for this step.
(2) 3-(Methylthio)propanoate => 3-(Methylthio)propanoyl-CoA. ATP + 3-(Methylthio)propanoate + CoA <=> AMP + Diphosphate + 3-(Methylthio)propanoyl-CoA (R10820, EC 6.2.1.44). Catalysed by 3-(methylthio)propionyl---CoA ligase: CHN51_06785.
(3) 3-(Methylthio)propanoyl-CoA => 3-(Methylthio)acryloyl-CoA. 3-(Methylthio)propanoyl-CoA + Acceptor <=> 3-(Methylthio)acryloyl-CoA + Reduced acceptor (R11130, EC 1.3.99.41). Catalysed by 3-(methylsulfanyl)propanoyl-CoA dehydrogenase: CHN51_03835, CHN51_17520.
(4) 3-(Methylthio)acryloyl-CoA => Methanethiol + Acetaldehyde. Reaction R10936. No gene is listed for this step.

Further reactions:
  3'-Phosphoadenylyl sulfate => Adenylyl sulfate. 3'-Phosphoadenylyl sulfate + H2O <=> Adenylyl sulfate + Orthophosphate (R00508, EC 3.1.3.7). Catalysed by 3'(2'), 5'-bisphosphate nucleotidase: CHN51_12660.
  O-Succinyl-L-homoserine + Hydrogen sulfide => Succinate + L-Homocysteine. O-Succinyl-L-homoserine + Hydrogen sulfide <=> L-Homocysteine + Succinate (R01288, EC 2.5.1.-). Catalysed by O-succinylhomoserine sulfhydrylase: CHN51_17255.
  Hydrogen sulfide => Polysulfide. n Hydrogen sulfide + n Quinone <=> Polysulfide + n Hydroquinone (R10152, EC 1.8.5.4). Catalysed by sulfide:quinone oxidoreductase: CHN51_04480.
  Thiosulfate => Sulfite. Thiosulfate + Cyanide ion <=> Sulfite + Thiocyanate (R01931, EC 2.8.1.1). Catalysed by thiosulfate/3-mercaptopyruvate sulfurtransferase: CHN51_02890.
  L-Homoserine => O-Succinyl-L-homoserine. Succinyl-CoA + L-Homoserine <=> CoA + O-Succinyl-L-homoserine (R01777, EC 2.3.1.46). Catalysed by homoserine O-acetyltransferase/O-succinyltransferase: CHN51_05660.
  Alkanesulfonate => Sulfite. Alkanesulfonate + Reduced FMN + Oxygen <=> Aldehyde + FMN + Sulfite + H2O (R07210, EC 1.14.14.5). Catalysed by FMN reductase: CHN51_05385.
  Methanesulfonic acid => Sulfite. Methanesulfonic acid + Reduced FMN + Oxygen <=> FMN + Sulfite + H2O + Formaldehyde (R10206, EC 1.14.14.34, 1.14.14.5). Catalysed by FMN reductase: CHN51_05385.

Modules complete in this genome:
  Cysteine biosynthesis, serine => cysteine (M00021)
